One subsystem of phaeogem Chordaria linearis, a genome-scale metabolic model of Chordaria linearis: 3 reactions and 8 genes.

1. RXN-6601
   glutathione + a proteinogenic amino acid => an α-(γ-L-glutamyl)-L-amino acid + L-cysteinylglycine  (cytosol)
   Genes: C_linearis_contig118_1741_1

2. gamma-glutamylcyclotransferase
   an α-(γ-L-glutamyl)-L-amino acid => an L-amino acid + 5-oxo-L-proline  (cytosol)
   Genes: C_linearis_contig5_11610_1

3. 5-Oxoproline amidohydrolase (ATP-hydrolysing)
   ATP + 5-oxo-L-proline + 2 H2O => H+ + L-glutamate + phosphate + ADP  (cytosol)
   Genes: (C_linearis_contig43_10602_1) or (C_linearis_contig43_10606_1) or (C_linearis_contig59_12941_1) or (C_linearis_contig121_2045_1) or (C_linearis_contig132_2624_1) or (C_linearis_contig21_5343_1) or (C_linearis_contig43_10606_1 and C_linearis_contig43_10602_1)

Subsystem: gamma-glutamyl cycle